Organism: Brevundimonas subvibrioides ATCC 15264. Proteins placed by automatic annotation (unreviewed entries).

Sub-pathway: D-ribose 5-phosphate from D-ribulose 5-phosphate (non-oxidative stage)
Step 1 of 1: ribose-5-phosphate isomerase (EC 5.3.1.6). Genes: rpiA (Bresu_1569, D9QGR4)
  aldehydo-D-ribose 5-phosphate = D-ribulose 5-phosphate [RHEA:14657]

Sub-pathway: D-glyceraldehyde 3-phosphate and beta-D-fructose 6-phosphate from D-ribose 5-phosphate and D-xylulose 5-phosphate (non-oxidative stage)
Step 2 of 3: transaldolase (EC 2.2.1.2). Genes: tal (Bresu_0558, D9QL17)
  D-sedoheptulose 7-phosphate + D-glyceraldehyde 3-phosphate = D-erythrose 4-phosphate + beta-D-fructose 6-phosphate [RHEA:17053]

Sub-pathway: D-ribulose 5-phosphate from D-glucose 6-phosphate (oxidative stage)
Step 1 of 3: glucose-6-phosphate dehydrogenase (NADP(+)) (EC 1.1.1.49); glucose-6-phosphate dehydrogenase [NAD(P)(+)] (EC 1.1.1.363). Genes: zwf (Bresu_1037, D9QNR6)
  D-glucose 6-phosphate + NADP(+) = 6-phospho-D-glucono-1,5-lactone + NADPH + H(+) [RHEA:15841]
Step 2 of 3: 6-phosphogluconolactonase (EC 3.1.1.31). Genes: pgl (Bresu_1036, D9QNR5)
  6-phospho-D-glucono-1,5-lactone + H2O = 6-phospho-D-gluconate + H(+) [RHEA:12556]

Pathway: pentose phosphate pathway (carbohydrate degradation) in Brevundimonas subvibrioides ATCC 15264.
